Pathway: Hedgehog signaling pathway - fly - Ursus americanus (American black bear)
KEGG pathway uar04341
Organism: Ursus americanus (American black bear) (Eukaryotes > Animals > Mammals > Carnivora)
Genes are placed on KEGG's reference pathway by orthology. The organism may not use every step.
Class: Environmental Information Processing > Signal transduction

Interactions and regulation (reference wiring, genes placed by orthology)
Key: -> activation, -| inhibition, => induced expression, =| repressed expression, --- binding, -+- dissociation, ..> indirect effect, -/- lost interaction, ... state change.
PTCH1 -| SMO
SMURF1/SMURF2 -> PTCH1
STK36 -| SUFU
GRK6/GRK5/123777841 [GRK4_5_6] -> SMO (phosphorylation)
PRKACB/PRKACA -> SMO (phosphorylation)
CSNK1A1 group (CSNK1A1, CSNK1G3, CSNK1G2, CSNK1G1, CSNK1E) -> SMO (phosphorylation)

Genes
GSK3B (123784023): glycogen synthase kinase-3 beta isoform X1 [K03083; EC 2.7.11.26]
SKP1 (123790350): S-phase kinase-associated protein 1 [K03094]
CUL1 (123788818): cullin-1 [K03347]
FBXW11 (123788591): F-box/WD repeat-containing protein 11 isoform X1 [K03362]
BTRC (123795885): F-box/WD repeat-containing protein 1A isoform X1 [K03362]
RBX1 (123780699): E3 ubiquitin-protein ligase RBX1 [K03868; EC 2.3.2.32]
CUL3 (123778125): cullin-3 isoform X1 [K03869]
PRKACB (123795272): cAMP-dependent protein kinase catalytic subunit beta isoform X1 [K04345; EC 2.7.11.11]
PRKACA (123801768): cAMP-dependent protein kinase catalytic subunit alpha [K04345; EC 2.7.11.11]
BMP4 (123800688): bone morphogenetic protein 4 isoform X1 [K04662]
SMURF1 (123802558): E3 ubiquitin-protein ligase SMURF1 isoform X1 [K04678; EC 2.3.2.26]
SMURF2 (123803252): E3 ubiquitin-protein ligase SMURF2 [K04678; EC 2.3.2.26]
PTCH1 (123781394): protein patched homolog 1 isoform X1 [K06225]
SMO (123788966): smoothened homolog isoform X1 [K06226]
STK36 (123779423): serine/threonine-protein kinase 36 [K06228; EC 2.7.11.1]
SUFU (123795906): suppressor of fused homolog isoform X1 [K06229]
123777841: uncharacterized protein LOC123777841 [K08291; EC 2.7.11.16]
GRK6 (123791288): G protein-coupled receptor kinase 6 isoform X1 [K08291; EC 2.7.11.16]
GRK5 (123796011): G protein-coupled receptor kinase 5 isoform X1 [K08291; EC 2.7.11.16]
CSNK1A1 (123803631): casein kinase I isoform X1 [K08957; EC 2.7.11.1]
CSNK1G3 (123790413): casein kinase I isoform X1 [K08958; EC 2.7.11.1]
CSNK1G2 (123794002): casein kinase I [K08958; EC 2.7.11.1]
CSNK1G1 (123800848): casein kinase I isoform X1 [K08958; EC 2.7.11.1]
CSNK1E (123780701): casein kinase I isoform X1 [K08960; EC 2.7.11.1]
EN2 (123789515): homeobox protein engrailed [K09319]
EN1 (123796572): homeobox protein engrailed [K09319]
SPOPL (123782451): speckle-type POZ protein [K10523]
SPOP (123802823): speckle-type POZ protein [K10523]
HHAT (123785821): protein-cysteine N-palmitoyltransferase HHAT [K24678; EC 2.3.1.-]
DISP1 (123791989): protein dispatched 1 [K24680]
